Organism: Arabidopsis thaliana
Source: MapMan bin assignment (PLAZA 5.0)

Genes assigned to this bin (2):
- XPB1 (DNA repair helicase XPB1-like protein)
- XPB2 (homolog of Xeroderma pigmentosum complementation group B 2)

MapMan bin: DNA damage response > nucleotide excision repair (NER) > multi-functional TFIIh complex > core module > subunit SSL2/XPB
Identifier: 14.6.3.2.3
Parent bin: DNA damage response > nucleotide excision repair (NER) > multi-functional TFIIh complex > core module
